Organism: Atractosteus spatula. Proteins placed by automatic annotation (unreviewed entries).

Sub-pathway: 5-amino-1-(5-phospho-D-ribosyl)imidazole from N(2)-formyl-N(1)-(5-phospho-D-ribosyl)glycinamide
Step 2 of 2: phosphoribosylformylglycinamidine cyclo-ligase (EC 6.3.3.1); phosphoribosylamine--glycine ligase (EC 6.3.4.13); phosphoribosylglycinamide formyltransferase 1 (EC 2.1.2.2). Genes: Gart (GTO95_0001870, A0A8J7TDN0)
  2-formamido-N(1)-(5-O-phospho-beta-D-ribosyl)acetamidine + ATP = 5-amino-1-(5-phospho-beta-D-ribosyl)imidazole + ADP + phosphate + H(+) [RHEA:23032]
  5-phospho-beta-D-ribosylamine + glycine + ATP = N(1)-(5-phospho-beta-D-ribosyl)glycinamide + ADP + phosphate + H(+) [RHEA:17453]
  N(1)-(5-phospho-beta-D-ribosyl)glycinamide + (6R)-10-formyltetrahydrofolate = N(2)-formyl-N(1)-(5-phospho-beta-D-ribosyl)glycinamide + (6S)-5,6,7,8-tetrahydrofolate + H(+) [RHEA:15053]

Sub-pathway: IMP from 5-formamido-1-(5-phospho-D-ribosyl)imidazole-4-carboxamide
Step 1 of 1: IMP cyclohydrolase (EC 3.5.4.10); phosphoribosylaminoimidazolecarboxamide formyltransferase (EC 2.1.2.3). Genes: Atic (GTO95_0017797, A0A8J7P5F4)
  IMP + H2O = 5-formamido-1-(5-phospho-D-ribosyl)imidazole-4-carboxamide [RHEA:18445]
  (6R)-10-formyltetrahydrofolate + 5-amino-1-(5-phospho-beta-D-ribosyl)imidazole-4-carboxamide = 5-formamido-1-(5-phospho-D-ribosyl)imidazole-4-carboxamide + (6S)-5,6,7,8-tetrahydrofolate [RHEA:22192]
  10-formyldihydrofolate + 5-amino-1-(5-phospho-beta-D-ribosyl)imidazole-4-carboxamide = 5-formamido-1-(5-phospho-D-ribosyl)imidazole-4-carboxamide + 7,8-dihydrofolate [RHEA:59144]

Sub-pathway: N(1)-(5-phospho-D-ribosyl)glycinamide from 5-phospho-alpha-D-ribose 1-diphosphate
Step 1 of 2: amidophosphoribosyltransferase (EC 2.4.2.14). Genes: Ppat (GTO95_0015412, A0A8J7TC25)
  5-phospho-beta-D-ribosylamine + L-glutamate + diphosphate = 5-phospho-alpha-D-ribose 1-diphosphate + L-glutamine + H2O [RHEA:14905]

Not placed at a step:
Other members. Genes: Airc (GTO95_0015413, A0A8J7NSC4), Pfas (GTO95_0004985, A0A8J7T967)

Pathway: IMP biosynthesis via de novo pathway (purine metabolism) in Atractosteus spatula.
